Organism: Culex pipiens pipiens. Proteins placed by automatic annotation (unreviewed entries).

Member: glycogen(starch) synthase (EC 2.4.1.11). Genes: A0A0E3X6T0
  [(1->4)-alpha-D-glucosyl](n) + UDP-alpha-D-glucose = [(1->4)-alpha-D-glucosyl](n+1) + UDP + H(+) [RHEA:18549]

Pathway: glycogen biosynthesis (glycan biosynthesis) in Culex pipiens pipiens.
